MapMan bin: DNA damage response > DNA damage sensing and signalling > ATM pathway
Species: Marchantia polymorpha
Database: MapMan bin assignment (MapMan store resource 538)
Identifier: 14.1.1
Parent bin: DNA damage response > DNA damage sensing and signalling
Child terms with annotated genes: DNA damage response > DNA damage sensing and signalling > ATM pathway > MRN damage sensor complex (2); DNA damage response > DNA damage sensing and signalling > ATM pathway > DNA double-strand break transducer kinase (ATM) (1)

DNA damage response > DNA damage sensing and signalling > ATM pathway > MRN damage sensor complex (2):
mapoly0023s0117, mapoly0027s0186

DNA damage response > DNA damage sensing and signalling > ATM pathway > DNA double-strand break transducer kinase (ATM) (1):
- mapoly0081s0051
